Organism: Acinetobacter dispersus. Proteins placed by automatic annotation (unreviewed entries).

Sub-pathway: 7,8-diaminononanoate from 8-amino-7-oxononanoate (SAM route)
Step 1 of 1: adenosylmethionine--8-amino-7-oxononanoate transaminase (EC 2.6.1.62). Genes: bioA (F904_03117, N9MIR6)
  (8S)-8-amino-7-oxononanoate + S-adenosyl-L-methionine = S-adenosyl-4-methylsulfanyl-2-oxobutanoate + (7R,8S)-7,8-diammoniononanoate [RHEA:16861]

Sub-pathway: biotin from 7,8-diaminononanoate
Step 1 of 2: dethiobiotin synthase (EC 6.3.3.3). Genes: bioD (F904_03114, N9LA96)
  (7R,8S)-7,8-diammoniononanoate + CO2 + ATP = (4R,5S)-dethiobiotin + ADP + phosphate + 3 H(+) [RHEA:15805]
  (7R,8S)-8-amino-7-(carboxyamino)nonanoate + ATP = (4R,5S)-dethiobiotin + ADP + phosphate + H(+) [RHEA:63684]
Step 2 of 2: biotin synthase (EC 2.8.1.6). Genes: bioB (F904_02373, N9L7Y7), bioB (F904_01556, N9MNW8)
  (4R,5S)-dethiobiotin + (sulfur carrier)-SH + 2 reduced [2Fe-2S]-[ferredoxin] + 2 S-adenosyl-L-methionine = (sulfur carrier)-H + biotin + 2 5'-deoxyadenosine + 2 L-methionine + 2 oxidized [2Fe-2S]-[ferredoxin] [RHEA:22060]

Not placed at a step:
Member: malonyl-[acyl-carrier protein] O-methyltransferase (EC 2.1.1.197). Genes: bioC (F904_03115, N9LA61)
  malonyl-[ACP] + S-adenosyl-L-methionine = malonyl-[ACP] methyl ester + S-adenosyl-L-homocysteine [RHEA:17105]

Pathway: biotin biosynthesis (cofactor biosynthesis) in Acinetobacter dispersus.
